Pyruvate oxidation in Neptuniibacter halophilus LMG 25378

Genome GCF_030295765.1 (Gammaproteobacteria); 5 of 10 orthologous groups present.

- AcoB, Pyruvate/2-oxoglutarate/acetoin dehydrogenase complex, dehydrogenase (E1) component, beta subunit (COG0022; EC 1.2.4.1): QUD59_RS11550 (WP_286237161.1, 328 aa)
  N(6)-[(R)-lipoyl]-L-lysyl-[protein] + pyruvate + H(+) = N(6)-[(R)-S(8)-acetyldihydrolipoyl]-L-lysyl-[protein] + CO2
- AceF, Pyruvate/2-oxoglutarate dehydrogenase complex, dihydrolipoamide acyltransferase (E2) component (COG0508; EC 2.3.1.12): QUD59_RS03960 (WP_286239741.1, 647 aa), QUD59_RS11545 (WP_286237159.1, 374 aa), QUD59_RS16120 (WP_286238208.1, 404 aa)
  N(6)-[(R)-dihydrolipoyl]-L-lysyl-[protein] + acetyl-CoA = N(6)-[(R)-S(8)-acetyldihydrolipoyl]-L-lysyl-[protein] + CoA
- PorG, Pyruvate:ferredoxin oxidoreductase or related 2-oxoacid:ferredoxin oxidoreductase, gamma subunit (COG1014; EC 1.2.7.1): QUD59_RS05870 (WP_286240180.1, 1169 aa), QUD59_RS12010 (WP_286237268.1, 1171 aa), QUD59_RS18375 (WP_286238739.1, 1170 aa)
  2 oxidized [2Fe-2S]-[ferredoxin] + pyruvate + CoA = 2 reduced [2Fe-2S]-[ferredoxin] + acetyl-CoA + CO2 + H(+)
- AcoA, TPP-dependent pyruvate or acetoin dehydrogenase subunit alpha (COG1071; EC 1.2.4.1): QUD59_RS11555 (WP_286237162.1, 360 aa)
  N(6)-[(R)-lipoyl]-L-lysyl-[protein] + pyruvate + H(+) = N(6)-[(R)-S(8)-acetyldihydrolipoyl]-L-lysyl-[protein] + CO2
- AceE, Pyruvate dehydrogenase complex, dehydrogenase (E1) component (COG2609; EC 1.2.4.1): QUD59_RS03965 (WP_286239742.1, 886 aa)
  N(6)-[(R)-lipoyl]-L-lysyl-[protein] + pyruvate + H(+) = N(6)-[(R)-S(8)-acetyldihydrolipoyl]-L-lysyl-[protein] + CO2
Not found in this genome: PorA (COG0674), PorB (COG1013), PorD (COG1144), PflD (COG1882), PDC1 (COG3961)
